Organism: Aspergillus novofumigatus IBT 16806. Proteins placed by automatic annotation (unreviewed entries).

Sub-pathway: 4-aminobenzoate from chorismate
Step 1 of 2: aminodeoxychorismate synthase (EC 2.6.1.85). Genes: P174DRAFT_450180 (A0A2I1CDV3)
  chorismate + L-glutamine = 4-amino-4-deoxychorismate + L-glutamate [RHEA:11672]

Sub-pathway: 7,8-dihydrofolate from 2-amino-4-hydroxy-6-hydroxymethyl-7,8-dihydropteridine diphosphate and 4-aminobenzoate
Step 1 of 2: dihydropteroate synthase (EC 2.5.1.15); 2-amino-4-hydroxy-6-hydroxymethyldihydropteridine diphosphokinase (EC 2.7.6.3); dihydroneopterin aldolase (EC 4.1.2.25). Genes: P174DRAFT_29736 (A0A2I1CME0)
  (7,8-dihydropterin-6-yl)methyl diphosphate + 4-aminobenzoate = 7,8-dihydropteroate + diphosphate [RHEA:19949]
  6-hydroxymethyl-7,8-dihydropterin + ATP = (7,8-dihydropterin-6-yl)methyl diphosphate + AMP + H(+) [RHEA:11412]
  7,8-dihydroneopterin = 6-hydroxymethyl-7,8-dihydropterin + glycolaldehyde [RHEA:10540]

Not placed at a step:
Other members. Genes: P174DRAFT_437128 (A0A2I1CM66)

Pathway: tetrahydrofolate biosynthesis (cofactor biosynthesis) in Aspergillus novofumigatus IBT 16806.
